# Ubiquinone and other terpenoid-quinone biosynthesis - Bordetella bronchiseptica S798
KEGG pathway bbx00130
Organism: Bordetella bronchiseptica S798 (Prokaryotes > Bacteria > Betaproteobacteria > Bordetella)
Projected from a reference pathway through KEGG orthologs, so not all of it need apply to this organism.
Class: Metabolism > Metabolism of cofactors and vitamins

Ubiquinone (UQ), also called coenzyme Q, and plastoquinone (PQ) are electron carriers in oxidative phosphorylation and photosynthesis, respectively. The quinoid nucleus of ubiquinone is derived from the shikimate pathway; 4-hydroxybenzoate is directly formed from chorismate in bacteria, while it can be formed from either chorismate or tyrosine in yeast. The following biosynthesis of terpenoid moiety involves reactions of prenylation, decarboxylation, and three hydroxylations alternating with three methylations. The order of these reactions are somewhat different between bacteria and yeast. Phylloquinone (vitamin K1), menaquinone (vitamin K2), and tocopherol (vitamin E) are fat-soluble vitamins. Phylloquinone is a compound present in all photosynthetic plants serving as a cofactor for photosystem I-mediated electron transport. Menaquinone is an obligatory component of the electron-transfer pathway in bacteria.

Ubiquinone biosynthesis, prokaryotes, chorismate (+ polyprenyl-PP) => ubiquinol (module M00117, complete in this genome):
(1) Chorismate <=> 4-Hydroxybenzoate. 4-Hydroxybenzoate + Pyruvate <=> Chorismate (R01302, EC 4.1.3.40). Catalysed by chorismate lyase: BBS798_2355.
(2) 4-Hydroxybenzoate + all-trans-Polyprenyl diphosphate => 4-Hydroxy-3-polyprenylbenzoate. all-trans-Polyprenyl diphosphate + 4-Hydroxybenzoate <=> 4-Hydroxy-3-polyprenylbenzoate + Diphosphate (R05000, EC 2.5.1.39). Catalysed by 4-hydroxybenzoate polyprenyltransferase: ubiA (BBS798_0099).
(3) 4-Hydroxy-3-polyprenylbenzoate => 2-Polyprenylphenol. 2-Polyprenylphenol + CO2 <=> 4-Hydroxy-3-polyprenylbenzoate (R04985, EC 4.1.1.98). Catalysed by 4-hydroxy-3-polyprenylbenzoate decarboxylase: ubiD (BBS798_1334); flavin prenyltransferase: BBS798_0383.
(4) 2-Polyprenylphenol => 2-Polyprenyl-6-hydroxyphenol. 2-Polyprenylphenol + NADPH + H+ + Oxygen <=> 2-Polyprenyl-6-hydroxyphenol + NADP+ + H2O (R08768, EC 1.14.13.240). Catalysed by 2-polyprenylphenol 6-hydroxylase: BBS798_4397.
(5) 2-Polyprenyl-6-hydroxyphenol => 2-Polyprenyl-6-methoxyphenol. 2-Polyprenyl-6-hydroxyphenol + S-Adenosyl-L-methionine <=> 2-Polyprenyl-6-methoxyphenol + S-Adenosyl-L-homocysteine (R08769, EC 2.1.1.222). Catalysed by 2-polyprenyl-6-hydroxyphenyl methylase / 3-demethylubiquinone-9 3-methyltransferase: ubiG (BBS798_3307).
(6) 2-Polyprenyl-6-methoxyphenol => 2-Methoxy-6-all-trans-polyprenyl-1,4-benzoquinol. 2-Polyprenyl-6-methoxyphenol + Oxygen <=> 2-Methoxy-6-all-trans-polyprenyl-1,4-benzoquinol + H2O (R12658, EC 1.14.13.-). Catalysed by 2-octaprenyl-6-methoxyphenol hydroxylase: BBS798_3791.
(7) 2-Methoxy-6-all-trans-polyprenyl-1,4-benzoquinol => 5-Methoxy-2-methyl-3-(all-trans-polyprenyl)benzene-1,4-diol. S-Adenosyl-L-methionine + 2-Methoxy-6-all-trans-polyprenyl-1,4-benzoquinol <=> S-Adenosyl-L-homocysteine + 5-Methoxy-2-methyl-3-(all-trans-polyprenyl)benzene-1,4-diol (R09737, EC 2.1.1.201). Catalysed by demethylmenaquinone methyltransferase / 2-methoxy-6-polyprenyl-1,4-benzoquinol methylase: ubiE (BBS798_4245).
(8) 5-Methoxy-2-methyl-3-(all-trans-polyprenyl)benzene-1,4-diol => 3-Demethylubiquinol. 5-Methoxy-2-methyl-3-(all-trans-polyprenyl)benzene-1,4-diol + Reduced acceptor + Oxygen <=> 3-Demethylubiquinol + Acceptor + H2O (R12067, EC 1.14.99.60). Catalysed by 3-demethoxyubiquinol 3-hydroxylase: BBS798_0847.
(9) 3-Demethylubiquinol => Ubiquinol. S-Adenosyl-L-methionine + 3-Demethylubiquinol <=> S-Adenosyl-L-homocysteine + Ubiquinol (R12657, EC 2.1.1.64). Catalysed by 2-polyprenyl-6-hydroxyphenyl methylase / 3-demethylubiquinone-9 3-methyltransferase: ubiG.

Further reactions:
Demethylmenaquinol => Menaquinol. Demethylmenaquinol + S-Adenosyl-L-methionine <=> Menaquinol + S-Adenosyl-L-homocysteine (R09736, EC 2.1.1.163). Catalysed by demethylmenaquinone methyltransferase / 2-methoxy-6-polyprenyl-1,4-benzoquinol methylase: ubiE.
Links 2-Polyprenyl-3-methyl-6-methoxy-1,4-benzoquinone and 2-Polyprenyl-3-methyl-5-hydroxy-6-methoxy-1,4-benzoquinone. 2-Polyprenyl-3-methyl-6-methoxy-1,4-benzoquinone + Reduced acceptor + Oxygen <=> 2-Polyprenyl-3-methyl-5-hydroxy-6-methoxy-1,4-benzoquinone + Acceptor + H2O (R08775, EC 1.14.13.-). Catalysed by 3-demethoxyubiquinol 3-hydroxylase: BBS798_0847.
3-(4-Hydroxyphenyl)pyruvate => Homogentisate. 3-(4-Hydroxyphenyl)pyruvate + Oxygen <=> Homogentisate + CO2 (R02521, EC 1.13.11.27). Catalysed by 4-hydroxyphenylpyruvate dioxygenase: bllY (BBS798_3991).
4-Hydroxybenzoyl-CoA => 4-Hydroxybenzoate. 4-Hydroxybenzoyl-CoA + H2O <=> 4-Hydroxybenzoate + CoA (R01301, EC 3.1.2.23). Catalysed by 4-hydroxybenzoyl-CoA thioesterase: BBS798_4189.
2-Polyprenyl-6-methoxyphenol + Oxygen <=> 2-Polyprenyl-6-methoxy-1,4-benzoquinone + H2O (R08773, EC 1.14.13.-). Catalysed by 2-octaprenyl-6-methoxyphenol hydroxylase: BBS798_3791.
2-Polyprenyl-6-methoxy-1,4-benzoquinone + S-Adenosyl-L-methionine <=> 2-Polyprenyl-3-methyl-6-methoxy-1,4-benzoquinone + S-Adenosyl-L-homocysteine (R08774). Catalysed by demethylmenaquinone methyltransferase / 2-methoxy-6-polyprenyl-1,4-benzoquinol methylase: ubiE.

Modules complete in this genome:
Ubiquinone biosynthesis, prokaryotes, chorismate (+ polyprenyl-PP) => ubiquinol (M00117)
